Organism: Elaeis guineensis
Source: MapMan bin assignment (PLAZA 5.0)

Genes assigned to this bin (1):
- p5.00_sc00001_p0478

MapMan bin: Chromatin organisation > DNA methylation > RNA-directed DNA methylation (RdDM) pathway > DNA methylation accessory complex (DDR) > component DMS3
Identifier: 12.5.1.14.2
Parent bin: Chromatin organisation > DNA methylation > RNA-directed DNA methylation (RdDM) pathway > DNA methylation accessory complex (DDR)
